A KEGG organism pathway
Organism: Azospirillum brasilense Az39 (Prokaryotes > Bacteria > Alphaproteobacteria > Azospirillum)
The steps and any description are KEGG's general ones. This genome's genes are matched to them by orthology.

Interactions and regulation (reference wiring, genes placed by orthology)
- ABAZ39_12460 [cheA] group (ABAZ39_12460 [cheA], ABAZ39_21570 [cheA], ABAZ39_22615 [cheA], ABAZ39_24475 [cheA]) activates ABAZ39_02455 [cheY] group (ABAZ39_02455 [cheY], ABAZ39_02705 [cheY], ABAZ39_07870 [cheY], ABAZ39_09520 [cheY], ABAZ39_10825 [cheY], ABAZ39_12455 [cheY], ABAZ39_13645 [cheY], ABAZ39_17875 [cheY], ABAZ39_20195 [cheY], ABAZ39_22605 [cheY], ABAZ39_22980 [cheY], ABAZ39_24470 [cheY]) and ABAZ39_12485 [cheB] group (ABAZ39_12485 [cheB], ABAZ39_21575 [cheB], ABAZ39_22600 [cheB], ABAZ39_30970 [cheB], ABAZ39_30975 [cheB], ABAZ39_04340 [cheBR]) by phosphorylation.
- ABAZ39_12485 [cheB] group activates and inhibits ABAZ39_02280 [mcp] group (ABAZ39_02280 [mcp], ABAZ39_03080 [mcp], ABAZ39_03450 [mcp], ABAZ39_04060 [mcp], ABAZ39_04970 [mcp], ABAZ39_05320 [mcp], ABAZ39_06135 [mcp], ABAZ39_06665 [mcp], ABAZ39_06835 [mcp], ABAZ39_07855 [mcp], ABAZ39_08955 [mcp], ABAZ39_09280 [mcp], ABAZ39_10025 [mcp], ABAZ39_10125 [mcp], ABAZ39_10210 [mcp], ABAZ39_10245 [mcp], ABAZ39_12150 [mcp], ABAZ39_12165 [mcp], ABAZ39_12470 [mcp], ABAZ39_12490 [mcp], ABAZ39_12715 [mcp], ABAZ39_12910 [mcp], ABAZ39_13675 [mcp], ABAZ39_15420 [mcp], ABAZ39_16340 [mcp], ABAZ39_16345 [mcp], ABAZ39_16805 [mcp], ABAZ39_17295 [mcp], ABAZ39_20035 [mcp], ABAZ39_21080 [mcp], ABAZ39_21200 [mcp], ABAZ39_22020 [mcp], ABAZ39_23180 [mcp], ABAZ39_24225 [mcp], ABAZ39_24305 [mcp], ABAZ39_24445 [mcp], ABAZ39_24980 [mcp], ABAZ39_25000 [mcp], ABAZ39_26605 [mcp], ABAZ39_30695 [mcp], ABAZ39_32340 [mcp]) and ABAZ39_24130 [aer] by demethylation.
- ABAZ39_24130 [aer] activates the complex of ABAZ39_12465 [cheW] group (ABAZ39_12465 [cheW], ABAZ39_21550 [cheW], ABAZ39_21560 [cheW], ABAZ39_22610 [cheW], ABAZ39_24450 [cheW]) + ABAZ39_12460 [cheA] group.
- ABAZ39_02280 [mcp] group activates the complex of ABAZ39_12465 [cheW] group + ABAZ39_12460 [cheA] group.
- ABAZ39_02455 [cheY] group acts indirectly on the complex of ABAZ39_07925 [fliN]/ABAZ39_22525 [fliN]/ABAZ39_32460 [fliN] + fliM/ABAZ39_03895 [fliM] + ABAZ39_01885 [fliG]/ABAZ39_32445 [fliG].
- ABAZ39_02455 [cheY] group dissociates from ABAZ39_24440 [cheC]/ABAZ39_24495 [cheC].
- ABAZ39_24440 [cheC]/ABAZ39_24495 [cheC] binds ABAZ39_12480 [cheD]/ABAZ39_21520 [cheD]/ABAZ39_31515 [cheD].
- ABAZ39_12480 [cheD]/ABAZ39_21520 [cheD]/ABAZ39_31515 [cheD] activates ABAZ39_02280 [mcp] group and ABAZ39_24130 [aer].
- The complex of ABAZ39_07925 [fliN]/ABAZ39_22525 [fliN]/ABAZ39_32460 [fliN] + fliM/ABAZ39_03895 [fliM] + ABAZ39_01885 [fliG]/ABAZ39_32445 [fliG] acts indirectly on the complex of ABAZ39_15110 [motA]/ABAZ39_22530 [motA]/ABAZ39_32560 [motA] + ABAZ39_03925 [motB]/ABAZ39_22650 [motB]/ABAZ39_32565 [motB].
- ABAZ39_12475 [cheR] group (ABAZ39_12475 [cheR], ABAZ39_21555 [cheR], ABAZ39_22595 [cheR], ABAZ39_24465 [cheR], ABAZ39_30980 [cheR], ABAZ39_04340 [cheBR]) activates and inhibits ABAZ39_02280 [mcp] group and ABAZ39_24130 [aer] by methylation.
- ABAZ39_02715 [cheZ]/ABAZ39_03915 [cheZ] inhibits ABAZ39_02455 [cheY] group by dephosphorylation.
- ABAZ39_07925 [fliN]/ABAZ39_22525 [fliN]/ABAZ39_32460 [fliN] inhibits ABAZ39_02455 [cheY] group by dephosphorylation.
- D-Ribose activates ABAZ39_29780 [rbsB].
- Dipeptide activates ABAZ39_10815 [dppA]/ABAZ39_18055 [dppA].

Genes
- ABAZ39_02280: chemotaxis protein [K03406]
- ABAZ39_03080: chemotaxis protein [K03406]
- ABAZ39_03450: chemotaxis protein [K03406]
- ABAZ39_04060: chemotaxis protein [K03406]
- ABAZ39_04970: chemotaxis protein [K03406]
- ABAZ39_05320: hypothetical protein [K03406]
- ABAZ39_06135: hypothetical protein [K03406]
- ABAZ39_06665: hypothetical protein [K03406]
- ABAZ39_06835: chemotaxis protein [K03406]
- ABAZ39_07855: chemotaxis protein [K03406]
- ABAZ39_08955: hypothetical protein [K03406]
- ABAZ39_09280: chemotaxis protein [K03406]
- ABAZ39_10025: chemotaxis protein [K03406]
- ABAZ39_10125: chemotaxis protein [K03406]
- ABAZ39_10210: chemotaxis protein [K03406]
- ABAZ39_10245: chemotaxis protein [K03406]
- ABAZ39_12150: chemotaxis protein [K03406]
- ABAZ39_12165: chemotaxis protein [K03406]
- ABAZ39_12470: chemotaxis protein [K03406]
- ABAZ39_12490: chemotaxis protein [K03406]
- ABAZ39_12715: chemotaxis protein [K03406]
- ABAZ39_12910: hypothetical protein [K03406]
- ABAZ39_13675: chemotaxis protein [K03406]
- ABAZ39_15420: hypothetical protein [K03406]
- ABAZ39_16340: hypothetical protein [K03406]
- ABAZ39_16345: hypothetical protein [K03406]
- ABAZ39_16805: chemotaxis protein [K03406]
- ABAZ39_17295: hypothetical protein [K03406]
- ABAZ39_20035: hypothetical protein [K03406]
- ABAZ39_21080: chemotaxis protein [K03406]
- ABAZ39_21200: hypothetical protein [K03406]
- ABAZ39_22020: hypothetical protein [K03406]
- ABAZ39_23180: chemotaxis protein [K03406]
- ABAZ39_24225: hypothetical protein [K03406]
- ABAZ39_24305: hypothetical protein [K03406]
- ABAZ39_24445: chemotaxis protein [K03406]
- ABAZ39_24980: hypothetical protein [K03406]
- ABAZ39_25000: chemotaxis protein [K03406]
- ABAZ39_26605: hypothetical protein [K03406]
- ABAZ39_30695: hypothetical protein [K03406]
- ABAZ39_32340: chemotaxis protein [K03406]
- ABAZ39_24130: hypothetical protein [K03776]
- ABAZ39_29780: ABC transporter substrate-binding protein [K10439]
- ABAZ39_10815: peptide ABC transporter substrate-binding protein [K12368]
- ABAZ39_18055: peptide ABC transporter substrate-binding protein [K12368]
- ABAZ39_12460: chemotaxis protein CheA [K03407; EC 2.7.13.3]
- ABAZ39_21570: histidine kinase [K03407; EC 2.7.13.3]
- ABAZ39_22615: ATPase [K03407; EC 2.7.13.3]
- ABAZ39_24475: histidine kinase [K03407; EC 2.7.13.3]
- ABAZ39_12465: chemotaxis protein CheW [K03408]
- ABAZ39_21550: hypothetical protein [K03408]
- ABAZ39_21560: hypothetical protein [K03408]
- ABAZ39_22610: chemotaxis protein CheW [K03408]
- ABAZ39_24450: hypothetical protein [K03408]
- ABAZ39_02455: regulator [K03413]
- ABAZ39_02705: chemotaxis protein CheY [K03413]
- ABAZ39_07870: hypothetical protein [K03413]
- ABAZ39_09520: regulator [K03413]
- ABAZ39_10825: hypothetical protein [K03413]
- ABAZ39_12455: Fis family transcriptional regulator [K03413]
- ABAZ39_13645: Fis family transcriptional regulator [K03413]
- ABAZ39_17875: hypothetical protein [K03413]
- ABAZ39_20195: regulator [K03413]
- ABAZ39_22605: chemotaxis protein CheY [K03413]
- ABAZ39_22980: regulator [K03413]
- ABAZ39_24470: chemotaxis protein CheY [K03413]
- ABAZ39_24440: hypothetical protein [K03410]
- ABAZ39_24495: chemotaxis protein CheX [K03410]
- ABAZ39_02715: hypothetical protein [K03414]
- ABAZ39_03915: chemotaxis protein CheZ [K03414]
- ABAZ39_12485: chemotaxis protein [K03412; EC 3.1.1.61, 3.5.1.44]
- ABAZ39_21575: glutamate methylesterase [K03412; EC 3.1.1.61, 3.5.1.44]
- ABAZ39_22600: chemotaxis protein CheY [K03412; EC 3.1.1.61, 3.5.1.44]
- ABAZ39_30970: chemotaxis protein CheB [K03412; EC 3.1.1.61, 3.5.1.44]
- ABAZ39_30975: hypothetical protein [K03412; EC 3.1.1.61, 3.5.1.44]
- ABAZ39_04340: chemotaxis protein [K13924; EC 2.1.1.80, 3.1.1.61]
- ABAZ39_12480: chemotaxis protein [K03411; EC 3.5.1.44]
- ABAZ39_21520: chemotaxis protein [K03411; EC 3.5.1.44]
- ABAZ39_31515: chemotaxis protein [K03411; EC 3.5.1.44]
- ABAZ39_12475: chemotaxis protein [K00575; EC 2.1.1.80]
- ABAZ39_21555: chemotaxis protein [K00575; EC 2.1.1.80]
- ABAZ39_22595: chemotaxis protein CheR [K00575; EC 2.1.1.80]
- ABAZ39_24465: chemotaxis protein [K00575; EC 2.1.1.80]
- ABAZ39_30980: methyltransferase [K00575; EC 2.1.1.80]
- ABAZ39_01885: flagellar motor switch protein FliG [K02410]
- ABAZ39_32445: flagellar motor switch protein FliG [K02410]
- ABAZ39_03895: flagellar motor switch protein FliM [K02416]
- fliM (ABAZ39_32480): flagellar motor switch protein FliM [K02416]
- ABAZ39_07925: hypothetical protein [K02417]
- ABAZ39_22525: flagellar motor switch protein FliN [K02417]
- ABAZ39_32460: flagellar motor switch protein FliN [K02417]
- ABAZ39_15110: flagellar motor protein MotA [K02556]
- ABAZ39_22530: flagellar motor protein MotA [K02556]
- ABAZ39_32560: flagellar motor protein MotA [K02556]
- ABAZ39_03925: flagellar motor protein MotB [K02557]
- ABAZ39_22650: chemotaxis protein MotB [K02557]
- ABAZ39_32565: chemotaxis protein [K02557]

Name of this pathway: Bacterial chemotaxis - Azospirillum brasilense Az39
KEGG pathway abq02030
Class: Cellular Processes > Cell motility
